A KEGG organism pathway
Organism: Hydrogenovibrio crunogenus (Prokaryotes > Bacteria > other Gammaproteobacteria > Hydrogenovibrio)
Projected from a reference pathway through KEGG orthologs, so not all of it need apply to this organism.
Only part of this genome's gene assignments is listed here.

[Genes]
- Tcr_0319: DNA-directed RNA polymerase, alpha subunit [K03040; EC 2.7.7.6]
- Tcr_0288: DNA-directed RNA polymerase, beta subunit [K03043; EC 2.7.7.6]
- Tcr_0289: DNA-directed RNA polymerase, beta' subunit [K03046; EC 2.7.7.6]
- Tcr_2143: DNA-directed RNA polymerase, omega subunit [K03060; EC 2.7.7.6]

The pathway described above: RNA polymerase - Hydrogenovibrio crunogenus
KEGG pathway tcx03020
Class: Genetic Information Processing > Transcription
